(R)-pantothenate biosynthesis in Streptomyces bathyalis

Class: Cofactor biosynthesis. Proteins placed by automatic annotation (unreviewed entries).

Sub-pathway: (R)-pantoate from 3-methyl-2-oxobutanoate
Step 1 of 2: 3-methyl-2-oxobutanoate hydroxymethyltransferase (EC 2.1.2.11). Genes: panB (G4Z16_25070, A0A7T1TA25)
  (6R)-5,10-methylene-5,6,7,8-tetrahydrofolate + 3-methyl-2-oxobutanoate + H2O = 2-dehydropantoate + (6S)-5,6,7,8-tetrahydrofolate [RHEA:11824]
Step 2 of 2: 2-dehydropantoate 2-reductase (EC 1.1.1.169). Genes: G4Z16_02905 (A0A7T1WQN8)
  (R)-pantoate + NADP(+) = 2-dehydropantoate + NADPH + H(+) [RHEA:16233]

Sub-pathway: beta-alanine from L-aspartate
Step 1 of 1: aspartate 1-decarboxylase (EC 4.1.1.11). Genes: panD (G4Z16_12145, A0A7T1WSD7)
  L-aspartate + H(+) = beta-alanine + CO2 [RHEA:19497]

Sub-pathway: (R)-pantothenate from (R)-pantoate and beta-alanine
Step 1 of 1: pantoate--beta-alanine ligase (AMP-forming) (EC 6.3.2.1). Genes: panC (G4Z16_13405, A0A7T1T6A5)
  (R)-pantoate + beta-alanine + ATP = (R)-pantothenate + AMP + diphosphate + H(+) [RHEA:10912]
